Organism: Tessaracoccus lapidicaptus. Proteins placed by automatic annotation (unreviewed entries).

Sub-pathway: sirohydrochlorin from precorrin-2
Step 1 of 1: precorrin-2 dehydrogenase (EC 1.3.1.76). Genes: BCR15_04240 (A0A1C0AM62)
  precorrin-2 + NAD(+) = sirohydrochlorin + NADH + 2 H(+) [RHEA:15613]

Pathway: siroheme biosynthesis (porphyrin-containing compound metabolism) in Tessaracoccus lapidicaptus.
